superpathway of glyoxylate cycle and fatty acid degradation

Organism: Humulus lupulus
Source: HopCyc enzyme list, placed on PMN pathways by enzyme name (computationally predicted pathway/genome database)

Steps:
1. fumarate + H2O <=> (S)-malate (EC 4.2.1.2; FUMHYDR-RXN)
   enzyme: fumarase C, encoded by 004567F.G13, 002881F.G26, 001776F.G20, 002881F.G25, 001776F.G19
   follows step 13
[fatty acid β-oxidation II (peroxisome)]
2. a 2,3,4-saturated fatty acid + coenzyme A + ATP => a 2,3,4-saturated fatty acyl CoA + diphosphate + AMP (EC 6.2.1; ACYLCOASYN-RXN)
   no enzyme is linked to this step in the database
3. a 2,3,4-saturated fatty acyl CoA + dioxygen => a (2E)-2-enoyl-CoA + hydrogen peroxide (EC 1.3.3.6; RXN-11026)
   enzyme: acyl-CoA oxidase, encoded by 000359F.G31, 003046F.G10, 000206F.G32, 000005F.G193, 000005F.G194, 000206F.G31
4. a (2E)-2-enoyl-CoA + H2O <=> a 2,3,4-saturated (3S)-3-hydroxyacyl-CoA (EC 4.2.1.17; ENOYL-COA-HYDRAT-RXN)
   enzyme: enoyl-CoA hydratase, encoded by 005317F.G8, 000120F.G13, 000579F.G32, 004809F.G1, 000136F.G68
5. a 2,3,4-saturated (3S)-3-hydroxyacyl-CoA + NAD+ <=> a 2,3,4-saturated 3-oxoacyl-CoA + NADH + H+ (EC 1.1.1.35; OHACYL-COA-DEHYDROG-RXN)
   enzyme: 3-hydroxyacyl-CoA dehydrogenase, encoded by 005317F.G8, 000579F.G32, 004809F.G1, 000136F.G68
6. a 2,3,4-saturated 3-oxoacyl-CoA + coenzyme A => a 2,3,4-saturated fatty acyl CoA + acetyl-CoA (EC 2.3.1.16; KETOACYLCOATHIOL-RXN)
   enzyme: Acetyl-CoA C-acyltransferase, encoded by 006930F.G3, 000060F.G30, 005469F.G1, 001445F.G17, 000423F.G9, 000203F.G64, 000490F.G20, 003004F.G7, 000742F.G16, 004321F.G1, 000015F.G60, 006637F.G6, 000647F.G3, 000297F.G62, 000714F.G14, 001022F.G24, 001842F.G31, 005587F.G5, 001797F.G16, 000538F.G15, 001221F.G44, 000273F.G47, 000185F.G35, 001701F.G3, 000068F.G1, 003519F.G2, 004056F.G2, 000844F.G25
[glyoxylate cycle]
7. acetyl-CoA + H2O + oxaloacetate => citrate + coenzyme A + H+ (EC 2.3.3.3, 2.3.3.16, 2.3.3.1; CITSYN-RXN)
   enzyme: citrate synthase, encoded by 002119F.G12, 000141F.G3, 000141F.G2, 002119F.G11, 004355F.G5
   follows step 12
8. citrate <=> cis-aconitate + H2O (EC 4.2.1.3; ACONITATEDEHYDR-RXN)
   enzyme: aconitase, encoded by 001370F.G32, 000363F.G4, 001370F.G33, 006331F.G2, 000363F.G5
9. cis-aconitate + H2O <=> D-threo-isocitrate (EC 4.2.1.3; ACONITATEHYDR-RXN)
   enzyme: aconitase, encoded by 001370F.G32, 000363F.G4, 001370F.G33, 006331F.G2, 000363F.G5
10. D-threo-isocitrate => glyoxylate + succinate (EC 4.1.3.1; ISOCIT-CLEAV-RXN)
   enzyme: isocitrate lyase, encoded by 000903F.G35
11. acetyl-CoA + H2O + glyoxylate => H+ + (S)-malate + coenzyme A (EC 2.3.3.9; MALSYN-RXN)
   enzyme: malate synthase A, encoded by 006830F.G2, 002884F.G22, 005146F.G2, 005146F.G9, 000518F.G17, 002884F.G26
12. (S)-malate + NAD+ <=> oxaloacetate + NADH + H+ (EC 1.1.1.37; MALATE-DEH-RXN)
   enzyme: malate dehydrogenase, encoded by 004837F.G9, 001331F.G5, 002576F.G2, 002335F.G14, 000168F.G38, 002013F.G10, 000694F.G53, 006396F.G3, 002491F.G10, 001838F.G3, 003727F.G16, 001157F.G13, 002576F.G3, 001761F.G6, 000413F.G9, 005197F.G13
13. an electron-transfer quinone + succinate [in] <=> an electron-transfer quinol + fumarate [in] (EC 1.3.5.1; RXN-14971; location: inner membrane (sensu Gram-negative Bacteria))
   enzyme: succinate dehydrogenase, encoded by 002075F.G6, 001657F.G21, 003179F.G9, 001713F.G4, 004715F.G1, 002192F.G54
   follows step 10
14. oxaloacetate + ATP <=> CO2 + phosphoenolpyruvate + ADP (EC 4.1.1.49; PEPCARBOXYKIN-RXN)
   enzyme: phosphoenolpyruvate carboxykinase (ATP), encoded by 001395F.G33, 006061F.G1, 000454F.G15, 000293F.G27, 000725F.G12, 004619F.G17, 001254F.G10, 004649F.G9
   follows step 12

Genes (91): 004567F.G13, 002881F.G26, 001776F.G20, 002881F.G25, 001776F.G19, 000359F.G31, 003046F.G10, 000206F.G32, 000005F.G193, 000005F.G194, 000206F.G31, 005317F.G8, 000120F.G13, 000579F.G32, 004809F.G1, 000136F.G68, 006930F.G3, 000060F.G30, 005469F.G1, 001445F.G17, 000423F.G9, 000203F.G64, 000490F.G20, 003004F.G7, 000742F.G16, 004321F.G1, 000015F.G60, 006637F.G6, 000647F.G3, 000297F.G62, 000714F.G14, 001022F.G24, 001842F.G31, 005587F.G5, 001797F.G16, 000538F.G15, 001221F.G44, 000273F.G47, 000185F.G35, 001701F.G3, 000068F.G1, 003519F.G2, 004056F.G2, 000844F.G25, 002119F.G12, 000141F.G3, 000141F.G2, 002119F.G11, 004355F.G5, 001370F.G32, 000363F.G4, 001370F.G33, 006331F.G2, 000363F.G5, 000903F.G35, 006830F.G2, 002884F.G22, 005146F.G2, 005146F.G9, 000518F.G17, 002884F.G26, 004837F.G9, 001331F.G5, 002576F.G2, 002335F.G14, 000168F.G38, 002013F.G10, 000694F.G53, 006396F.G3, 002491F.G10, 001838F.G3, 003727F.G16, 001157F.G13, 002576F.G3, 001761F.G6, 000413F.G9, 005197F.G13, 002075F.G6, 001657F.G21, 003179F.G9, 001713F.G4, 004715F.G1, 002192F.G54, 001395F.G33, 006061F.G1, 000454F.G15, 000293F.G27, 000725F.G12, 004619F.G17, 001254F.G10, 004649F.G9

Identifier: PWY-561
Pathway class: Generation of Precursor Metabolites and Energy
Sub-pathways: glyoxylate cycle; fatty acid β-oxidation II (peroxisome)
Linked pathways: phosphoenolpyruvate -> gluconeogenesis I
Evidence in the reference record: computational

Summary (from the reference record of this pathway):
General Information: This superpathway links the conversion of fatty acids to carbohydrates. The conversion via glyoxylate cycle has been studied primarily in oil seed plants such as castor bean, peanut, sunflower, oilseed rape and the model plant Arabidopsis thaliana where lipids rather than carbohydrates are the major seed storage reserve. In this process fatty acids are converted to soluble carbohydrates, normally sucrose, which is subsequently translocated from lipid storage cells such as seed endosperm to growing seedlings. In some oilseed plants, such as Arabidopsis, which store lipids mainly in cotyledons of embryo instead of in endosperms, the conversion of lipids to sucrose for translocation is less significant. Some evidence suggests that stored lipids are involved in respiration by filling in the TCA cycle with intermediate products of the glyoxylate cycle [PMID 11173291]. At the onset of seed germination, lipids are broken down to fatty acids in the lipid bodies. The derived fatty acids then enter the glyoxysomes, which are specialized form of peroxisomes only present temporarily during seed germination. Within the glyoxysomes, fatty acids are broken down to Acetyl-CoA through fatty acid β-oxidation II (core pathway). Acetyl-CoA then enters the glyoxylate cycle. The net result of the glyoxylate cycle is the conversion of two molecules of acetyl-CoA to one succinate molecule. Succinate is believed to diffuse out of the glyoxysome and is converted to malate in the mitochondrion by sharing some same reactions of the TCA cycle. In the cytosol, malate is further converted to oxaloacetate and enters the gluconeogenesis pathway to produce glucose and ultimately sucrose.
